ecModel_batch_improved (Yeast-Species-GEMs, ec_Kluyveromyces_lactis_GEM): Autophagy - yeast
Organism: Kluyveromyces lactis
28 reactions and 9 genes.

reaction | equation | compartment | EC | gene rule | PMID
r_3120: PI 3-P phosphatase (1-16:0, 2-16:1), cytoplasm | H2O + 1-phosphatidyl-1D-myo-inositol 3-phosphate (1-16:0, 2-16:1) → phosphate + 1-phosphatidyl-1D-myo-inositol (1-16:0, 2-16:1) | cytoplasm | 3.1.3.-, 3.1.3.36, 3.1.3.64 | KLLA0_F23551g or Q6CQV9_KLULA or Q6CPC9_KLULA | -
r_3121: PI 3-P phosphatase (1-16:1, 2-16:1), cytoplasm | H2O + 1-phosphatidyl-1D-myo-inositol 3-phosphate (1-16:1, 2-16:1) → phosphate + 1-phosphatidyl-1D-myo-inositol (1-16:1, 2-16:1) | cytoplasm | 3.1.3.-, 3.1.3.36, 3.1.3.64 | KLLA0_F23551g or Q6CQV9_KLULA or Q6CPC9_KLULA | -
r_3122: PI 3-P phosphatase (1-18:0, 2-16:1), cytoplasm | H2O + 1-phosphatidyl-1D-myo-inositol 3-phosphate (1-18:0, 2-16:1) → phosphate + 1-phosphatidyl-1D-myo-inositol (1-18:0, 2-16:1) | cytoplasm | 3.1.3.-, 3.1.3.36, 3.1.3.64 | KLLA0_F23551g or Q6CQV9_KLULA or Q6CPC9_KLULA | -
r_3123: PI 3-P phosphatase (1-18:1, 2-16:1), cytoplasm | H2O + 1-phosphatidyl-1D-myo-inositol 3-phosphate (1-18:1, 2-16:1) → phosphate + 1-phosphatidyl-1D-myo-inositol (1-18:1, 2-16:1) | cytoplasm | 3.1.3.-, 3.1.3.36, 3.1.3.64 | KLLA0_F23551g or Q6CQV9_KLULA or Q6CPC9_KLULA | -
r_3124: PI 3-P phosphatase (1-16:0, 2-18:1), cytoplasm | H2O + 1-phosphatidyl-1D-myo-inositol 3-phosphate (1-16:0, 2-18:1) → phosphate + 1-phosphatidyl-1D-myo-inositol (1-16:0, 2-18:1) | cytoplasm | 3.1.3.-, 3.1.3.36, 3.1.3.64 | KLLA0_F23551g or Q6CQV9_KLULA or Q6CPC9_KLULA | -
r_3125: PI 3-P phosphatase (1-16:1, 2-18:1), cytoplasm | H2O + 1-phosphatidyl-1D-myo-inositol 3-phosphate (1-16:1, 2-18:1) → phosphate + 1-phosphatidyl-1D-myo-inositol (1-16:1, 2-18:1) | cytoplasm | 3.1.3.-, 3.1.3.36, 3.1.3.64 | KLLA0_F23551g or Q6CQV9_KLULA or Q6CPC9_KLULA | -
r_3126: PI 3-P phosphatase (1-18:0, 2-18:1), cytoplasm | H2O + 1-phosphatidyl-1D-myo-inositol 3-phosphate (1-18:0, 2-18:1) → phosphate + 1-phosphatidyl-1D-myo-inositol (1-18:0, 2-18:1) | cytoplasm | 3.1.3.-, 3.1.3.36, 3.1.3.64 | KLLA0_F23551g or Q6CQV9_KLULA or Q6CPC9_KLULA | -
r_3127: PI 3-P phosphatase (1-18:1, 2-18:1), cytoplasm | H2O + 1-phosphatidyl-1D-myo-inositol 3-phosphate (1-18:1, 2-18:1) → phosphate + 1-phosphatidyl-1D-myo-inositol (1-18:1, 2-18:1) | cytoplasm | 3.1.3.-, 3.1.3.36, 3.1.3.64 | KLLA0_F23551g or Q6CQV9_KLULA or Q6CPC9_KLULA | -
r_1188: L-aspartate transport | H+ [vacuole] + L-asparagine [vacuole] → H+ [cytoplasm] + L-asparagine [cytoplasm] | several | - | Q6CTE7_KLULA | -
r_1198: L-glutamine transport | H+ [vacuole] + L-glutamine [vacuole] → H+ [cytoplasm] + L-glutamine [cytoplasm] | several | - | Q6CTE7_KLULA | -
r_0074No1: 4PP-IP5 pyrophosphorylation to 4,5-PP2-IP4 (No1) | 4-diphospho-1D-myo-inositol pentakisphosphate + ATP + 2 H+ + 7.8468e-07 prot_Q6CW49 → 4,5-bis(diphospho)-1D-myo-inositol tetrakisphosphate + ADP + H2O | cytoplasm | - | Q6CW49_KLULA | -
r_0083No1: 5-diphosphoinositol-1,2,3,4,6-pentakisphosphate synthase (No1) | ATP + H+ + myo-inositol hexakisphosphate + 7.8468e-07 prot_Q6CW49 → 5-diphospho-1D-myo-inositol pentakisphosphate + ADP | cytoplasm | - | Q6CW49_KLULA | -
r_0093No1: 6PP-IP5 pyrophosphorylation to 5,6-PP2-IP4 (No1) | 6-diphospho-1D-myo-inositol pentakisphosphate + ATP + 2 H+ + 7.8468e-07 prot_Q6CW49 → 5,6-bis(diphospho)-1D-myo-inositol tetrakisphosphate + ADP + H2O | cytoplasm | - | Q6CW49_KLULA | -
r_0358No1: diphosphoinositol-1,3,4,6-tetrakisphosphate synthase (No1) | ATP + 5 H+ + myo-inositol 1,3,4,5,6-pentakisphosphate + 2 phosphate + 7.8468e-07 prot_Q6CW49 → 5,6-bis(diphospho)-1D-myo-inositol tetrakisphosphate + ADP + 2 H2O | cytoplasm | - | Q6CW49_KLULA | -
r_0574No1: inositol-1,4,5-triphosphate 6-kinase, nucleus (No1) | 1D-myo-inositol 1,4,5-trisphosphate [nucleus] + ATP [nucleus] + H+ [nucleus] + 7.8468e-07 prot_Q6CQF9 [cytoplasm] → 1D-myo-inositol 1,4,5,6-tetrakisphosphate [nucleus] + ADP [nucleus] | several | - | Q6CQF9_KLULA | -
r_0573No1: inositol-1,4,5,6- tetrakisphosphate 3-kinase, nucleus (No1) | 1D-myo-inositol 1,4,5,6-tetrakisphosphate [nucleus] + ATP [nucleus] + H+ [nucleus] + 7.8468e-07 prot_Q6CQF9 [cytoplasm] → ADP [nucleus] + myo-inositol 1,3,4,5,6-pentakisphosphate [nucleus] | several | - | Q6CQF9_KLULA | -
r_0575No1: inositol-1,4,5-trisphosphate 3-kinase, nucleus (No1) | 1D-myo-inositol 1,4,5-trisphosphate [nucleus] + ATP [nucleus] + H+ [nucleus] + 7.8468e-07 prot_Q6CQF9 [cytoplasm] → 1D-myo-inositol 1,3,4,5-tetrakisphosphate [nucleus] + ADP [nucleus] | several | - | Q6CQF9_KLULA | -
r_0572No1: inositol-1,3,4,5-triphosphate 6-kinase, nucleus (No1) | 1D-myo-inositol 1,3,4,5-tetrakisphosphate [nucleus] + ATP [nucleus] + H+ [nucleus] + 7.8468e-07 prot_Q6CQF9 [cytoplasm] → ADP [nucleus] + myo-inositol 1,3,4,5,6-pentakisphosphate [nucleus] | several | - | Q6CQF9_KLULA | -
r_0993No1: serine palmitotransferase (No1) | L-serine [endoplasmic reticulum] + palmitoyl-CoA [endoplasmic reticulum] + 0.0040433 prot_P48241 [cytoplasm] + 0.0040433 prot_Q6CXA4 [cytoplasm] → 3-ketosphinganine [endoplasmic reticulum] + CO2 [endoplasmic reticulum] + CoA [endoplasmic reticulum] | several | - | LCB2 and Q6CXA4_KLULA | -
r_1202: L-isoleucine transport | L-isoleucine [vacuole] → L-isoleucine [cytoplasm] | several | - | ATG22 | -
r_1202_REV: L-isoleucine transport (reversible) | L-isoleucine [cytoplasm] → L-isoleucine [vacuole] | several | - | ATG22 | -
r_1204: L-isoleucine transport | H+ [vacuole] + L-isoleucine [vacuole] → H+ [cytoplasm] + L-isoleucine [cytoplasm] | several | - | Q6CTE7_KLULA | -
r_1208: L-leucine transport, vacuoluar | L-leucine [vacuole] → L-leucine [cytoplasm] | several | - | ATG22 | -
r_1208_REV: L-leucine transport, vacuoluar (reversible) | L-leucine [cytoplasm] → L-leucine [vacuole] | several | - | ATG22 | -
r_1210: L-leucine transport, vacuoluar | H+ [vacuole] + L-leucine [vacuole] → H+ [cytoplasm] + L-leucine [cytoplasm] | several | - | Q6CTE7_KLULA | -
r_1220: L-tyrosine transport | L-tyrosine [vacuole] → L-tyrosine [cytoplasm] | several | - | ATG22 | -
r_1220_REV: L-tyrosine transport (reversible) | L-tyrosine [cytoplasm] → L-tyrosine [vacuole] | several | - | ATG22 | -
r_1222: L-tyrosine transport | H+ [vacuole] + L-tyrosine [vacuole] → H+ [cytoplasm] + L-tyrosine [cytoplasm] | several | - | Q6CTE7_KLULA | -

Genes: KLLA0_F23551g, Q6CQV9_KLULA, Q6CPC9_KLULA, Q6CTE7_KLULA, ATG22, Q6CW49_KLULA, Q6CQF9_KLULA, LCB2, Q6CXA4_KLULA